Carbapenem biosynthesis - Rothia kristinae
KEGG pathway rkr00332
Organism: Rothia kristinae (Prokaryotes > Bacteria > Actinomycetota > Rothia)
Projected from a reference pathway through KEGG orthologs, so not all of it need apply to this organism.
Class: Metabolism > Biosynthesis of other secondary metabolites

Carbapenems are broad-spectrum beta-lactam antibiotics, which are often considered as the antibiotics of last resort. A naturally occurring carbapenem, thienamycin, was first discovered in Streptomyces cattleya. This diagram shows how a simple carbapenem, carbapenem-3-carboxylate, is synthesized from malonyl-CoA and pyrroline-5-carboxylate. For structurally complex carbapenems, such as thienamycin, olivanic acid, epi-thienamycin and carbapenems of the OA-6129 group, uncertainty remains about the mechanism and timing for the inversion of the C-5 carbapenam bridgehead, the desaturation of the C-2/C-3 bond and the attachment of the C-2 and C-6 side chains.

Reactions
* L-Glutamate => L-Glutamyl 5-phosphate. ATP + L-Glutamate <=> ADP + L-Glutamyl 5-phosphate (R00239, EC 2.7.2.11). Catalysed by glutamate 5-kinase: I6G21_09760.
* L-Glutamyl 5-phosphate => L-Glutamate 5-semialdehyde. L-Glutamate 5-semialdehyde + Orthophosphate + NADP+ <=> L-Glutamyl 5-phosphate + NADPH + H+ (R03313, EC 1.2.1.41). Catalysed by glutamate-5-semialdehyde dehydrogenase: I6G21_09755.
